# Amino acid metabolism > biosynthesis > glutamate family > glutamate-derived amino acids > arginine > carbamoyl phosphate synthetase heterodimer > small subunit

Organism: Lonicera japonica
Source: MapMan bin assignment (PLAZA 5.0)

Genes assigned to this bin (1):
- Lj4A856T33

Identifier: 4.1.1.1.2.1.2
Parent bin: Amino acid metabolism > biosynthesis > glutamate family > glutamate-derived amino acids > arginine > carbamoyl phosphate synthetase heterodimer
